Glycine cleavage in Candidatus Protofrankia datiscae Dg1

Genome GCF_000177615.2 (Actinomycetota); 5 of 5 orthologous groups present.

- GcvP1, Glycine cleavage system protein P (pyridoxal-binding), N-terminal domain (COG0403; EC 1.4.4.2): FSYMDG_RS03425 (WP_013872201.1, 1097 aa)
- GcvP2, Glycine cleavage system protein P (pyridoxal-binding), C-terminal domain (COG1003; EC 1.4.4.2): FSYMDG_RS03425 (WP_013872201.1, 1097 aa)
- GcvT, Glycine cleavage system protein T (aminomethyltransferase) (COG0404; EC 2.1.2.10): FSYMDG_RS15870 (WP_043606767.1, 401 aa)
- GcvH, Glycine cleavage system protein H (lipoate-binding) (COG0509): FSYMDG_RS10680 (WP_013873519.1, 126 aa)
- Lpd, Dihydrolipoyl dehydrogenase (COG1249; EC 1.8.1.4): FSYMDG_RS00140 (WP_013871618.1, 468 aa), FSYMDG_RS03925 (WP_013872291.1, 469 aa), FSYMDG_RS05010 (WP_013872507.1, 480 aa), FSYMDG_RS15880 (WP_013874419.1, 460 aa)
